Cytoskeleton organisation > microfilament network > myosin microfilament-based motor protein activities > class VIII myosin
Avicennia marina, MapMan bin assignment (PLAZA 5.0)

Identifier: 20.2.4.2
Parent bin: Cytoskeleton organisation > microfilament network > myosin microfilament-based motor protein activities

Genes assigned to this bin (4):
MSTRG.429, MSTRG.2068, MSTRG.14381, MSTRG.8090
